UMP biosynthesis via salvage pathway in Paenibacillus albicereus

Class: Pyrimidine metabolism. Proteins placed by automatic annotation (unreviewed entries).

Sub-pathway: UMP from uracil
Step 1 of 1: uracil phosphoribosyltransferase (EC 2.4.2.9). Genes: upp (HGI30_21415, A0A6H2H2D0)
  UMP + diphosphate = 5-phospho-alpha-D-ribose 1-diphosphate + uracil [RHEA:13017]

Sub-pathway: UMP from uridine
Step 1 of 1: uridine/cytidine kinase (EC 2.7.1.48). Genes: udk (HGI30_20220, A0A6H2H1Q9)
  uridine + ATP = UMP + ADP + H(+) [RHEA:16825]
  cytidine + ATP = CMP + ADP + H(+) [RHEA:24674]
